Glycine, serine and threonine metabolism in Baumannia cicadellinicola str. Hc (Homalodisca coagulata)
Subsystem of KBase model GCF_000013185.1, a genome-scale metabolic model of Baumannia cicadellinicola str. Hc (Homalodisca coagulata). It holds 7 reactions and 2 genes.
The model file names no subsystems; reactions are grouped by the subsystem or pathway that their identifiers have in BiGG, VMH, KEGG or MetaCyc, so a group may be only a fragment of its pathway.

1. 5,10-Methylenetetrahydrofolate:glycine hydroxymethyltransferase (rxn00692_c0), EC 2.1.2.1
   H2O + Glycine + 5-10-Methylenetetrahydrofolate <-> L-Serine + Tetrahydrofolate  (cytosol)
   Genes: BCI_RS00020
   KEGG R00945

2. 3-Phosphoserine:2-oxoglutarate aminotransferase (rxn02914_c0), EC 2.6.1.52
   2-Oxoglutarate + phosphoserine <-> L-Glutamate + 3-Phosphonooxypyruvate  (cytosol)
   Genes: BCI_RS01240
   KEGG R04173

3. ATP:L-aspartate 4-phosphotransferase (rxn00337_c0), EC 2.7.2.4
   ATP + L-Aspartate -> ADP + 4-Phospho-L-aspartate  (cytosol)
   KEGG R00480

4. L-Aspartate-4-semialdehyde:NADP+ oxidoreductase (phosphorylating) (rxn01643_c0), EC 1.2.1.11
   NADPH + H+ + 4-Phospho-L-aspartate -> NADP + Phosphate + L-Aspartate4-semialdehyde  (cytosol)
   KEGG R02291

5. L-Homoserine:NAD+ oxidoreductase (rxn01301_c0), EC 1.1.1.3
   NADH + H+ + L-Aspartate4-semialdehyde -> NAD + L-Homoserine  (cytosol)
   KEGG R01773

6. L-serine ammonia-lyase (rxn00165_c0), EC 4.2.1.13, 4.3.1.17, 4.3.1.19
   NH3 + Pyruvate -> L-Serine  (cytosol)
   KEGG R00220

7. Succinyl-CoA:glycine C-succinyl-transferase(decarboxylating) (rxn00599_c0), EC 2.3.1.37
   Glycine + H+ + Succinyl-CoA -> CoA + CO2 + 5-Aminolevulinate  (cytosol)
   KEGG R00830